A KEGG organism pathway
Organism: Thermoanaerobacterium thermosaccharolyticum DSM 571 (Prokaryotes > Bacteria > Clostridia > Thermoanaerobacterium)
Projected from a reference pathway through KEGG orthologs, so not all of it need apply to this organism.

Genes
Tthe_2090: DNA ligase, NAD-dependent [K01972; EC 6.5.1.2]
Tthe_0531: ATP-dependent DNA helicase replicase [K03657; EC 5.6.2.4]
Tthe_2091: ATP-dependent DNA helicase PcrA [K03657; EC 5.6.2.4]
Tthe_2493: UvrD/REP helicase [K03657; EC 5.6.2.4]
Tthe_0627: excinuclease ABC, A subunit [K03701]
Tthe_0626: excinuclease ABC, B subunit [K03702]
Tthe_0631: excinuclease ABC, C subunit [K03703]
Tthe_0201: transcription-repair coupling factor [K03723; EC 5.6.2.4]
Tthe_0830: DEAD_2 domain protein [K10844; EC 5.6.2.3]

This pathway is Nucleotide excision repair - Thermoanaerobacterium thermosaccharolyticum DSM 571.
KEGG pathway ttm03420
Class: Genetic Information Processing > Replication and repair
